Organism: Oryza sativa ssp. indica
Source: MapMan bin assignment (PLAZA 5.0)

Genes assigned to this bin (2):
- OsR498G0102412300.01
- OsR498G0409537500.01

MapMan bin: Photosynthesis > photophosphorylation > photosystem II > photosynthetic acclimation > non-photochemical quenching (NPQ) > qE/qZ-type quenching > pH-sensor protein (PsbS)
Identifier: 1.1.1.5.3.1.1
Parent bin: Photosynthesis > photophosphorylation > photosystem II > photosynthetic acclimation > non-photochemical quenching (NPQ) > qE/qZ-type quenching
